Cellular respiration > glycolysis > methylglyoxal degradation
Solanum lycopersicum, MapMan bin assignment (MapMan store resource 539)

Identifier: 2.1.2
Parent bin: Cellular respiration > glycolysis
Child terms with annotated genes: Cellular respiration > glycolysis > methylglyoxal degradation > lactoyl-glutathione lyase (GLX1) (4); Cellular respiration > glycolysis > methylglyoxal degradation > hydroxy-acyl-glutathione hydrolase (GLX2) (2); Cellular respiration > glycolysis > methylglyoxal degradation > glutathione-independent glyoxalase (GLY-III) (1)

Cellular respiration > glycolysis > methylglyoxal degradation > lactoyl-glutathione lyase (GLX1) (4):
LOC101255271 LOC101259466 GLX1 Solyc02g080630

Cellular respiration > glycolysis > methylglyoxal degradation > hydroxy-acyl-glutathione hydrolase (GLX2) (2):
- LOC101266523 (hydroxyacylglutathione hydrolase 2, mitochondrial)
- LOC101247226 (hydroxyacylglutathione hydrolase cytoplasmic)

Cellular respiration > glycolysis > methylglyoxal degradation > glutathione-independent glyoxalase (GLY-III) (1):
LOC101263864
